Vegetative structure development

Organism: Cynara cardunculus var. scolymus
Source: Plant Reactome R-CCD-9031670; GO: developmental vegetative growth (GO:0080186)

Inferred computationally, by protein orthology, from the curated rice pathway; names of forms and residue numbers follow that pathway's proteins.

Parent pathway: Growth and developmental processes
Child pathways:
- Root structure development

Genes (sub-pathways included) (52): Ccrd_001056, Ccrd_001903, Ccrd_002236, Ccrd_002371, Ccrd_002486, Ccrd_002624, Ccrd_003154, Ccrd_003362, Ccrd_003491, Ccrd_003492, Ccrd_003598, Ccrd_003771, Ccrd_004735, Ccrd_005025, Ccrd_005401, Ccrd_005692, Ccrd_006184, Ccrd_006267, Ccrd_006395, Ccrd_008019, Ccrd_008493, Ccrd_009117, Ccrd_009571, Ccrd_009578, Ccrd_009579, Ccrd_010833, Ccrd_010901, Ccrd_011608, Ccrd_011709, Ccrd_013173, Ccrd_014128, Ccrd_014305, Ccrd_014599, Ccrd_014644, Ccrd_015723, Ccrd_015787, Ccrd_017615, Ccrd_017709, Ccrd_017947, Ccrd_017981, Ccrd_018556, Ccrd_019057, Ccrd_019718, Ccrd_019761, Ccrd_020196, Ccrd_020532, Ccrd_020645, Ccrd_021364, Ccrd_023101, Ccrd_023847, Ccrd_025821, Ccrd_026278